Styrene degradation - Aerococcus christensenii
KEGG pathway acg00643
Organism: Aerococcus christensenii (Prokaryotes > Bacteria > Bacilli > Aerococcus)
Genes are placed on KEGG's reference pathway by orthology. The organism may not use every step.
Class: Metabolism > Xenobiotics biodegradation and metabolism

[Reactions]
  Lactoyl-CoA => (S)-Lactate. Lactoyl-CoA + Acetate <=> (S)-Lactate + Acetyl-CoA (R05508, EC 2.8.3.1). Catalysed by propionate CoA-transferase: AWM71_00190.
  Acrylamide => Acrylic acid. Acrylic acid + Ammonia <=> Acrylamide + H2O (R05551, EC 3.5.1.4). Catalysed by amidase: AWM71_02425, AWM71_02430.
  2-Phenylacetamide => Phenylacetic acid. 2-Phenylacetamide + H2O <=> Phenylacetic acid + Ammonia (R02540, EC 3.5.1.4). Catalysed by amidase: AWM71_02425, AWM71_02430.
